Organism: Mycena indigotica. Proteins placed by automatic annotation (unreviewed entries).

Sub-pathway: acetoacetate from (S)-3-hydroxy-3-methylglutaryl-CoA
Step 1 of 1: hydroxymethylglutaryl-CoA lyase (EC 4.1.3.4). Genes: MIND_00216500 (A0A8H6WAX8)
  (3S)-3-hydroxy-3-methylglutaryl-CoA = acetoacetate + acetyl-CoA [RHEA:24404]

Pathway: (S)-3-hydroxy-3-methylglutaryl-CoA degradation (metabolic intermediate metabolism) in Mycena indigotica.
